Pathway: Cornified envelope formation - Trachymyrmex cornetzi
KEGG pathway tcz04382
Organism: Trachymyrmex cornetzi (Eukaryotes > Animals > Insects > Hymenoptera)
Genes are placed on KEGG's reference pathway by orthology. The organism may not use every step.
Only part of this genome's gene assignments is listed here.
Class: Organismal Systems > Development and regeneration

[Genes]
Spt-I (108760226): serine palmitoyltransferase 1 [K00654; EC 2.3.1.50]
GlcT (108763961): ceramide glucosyltransferase [K00720; EC 2.4.1.80]
108762488: glucosylceramidase-like [K01201; EC 3.2.1.45]
108761537: furin [K01349; EC 3.4.21.75]
Pp2A-29B (108758660): serine/threonine-protein phosphatase 2A regulatory subunit A [K03456]
tws (108768644): serine/threonine-protein phosphatase 2A regulatory subunit B [K04354]
mts (108767166): serine/threonine-protein phosphatase 2A catalytic subunit [K04382; EC 3.1.3.16]
Kdsr (108762609): 3-dehydrosphinganine reductase [K04708; EC 1.1.1.102]
Col4a1 (108764595): collagen alpha-1(IV) chain-like [K06237]
LanA (108757782): laminin, alpha 3/5 [K06240]
Fatp1 (108768006): LOW QUALITY PROTEIN: long-chain fatty acid transport protein 4-like [K08745; EC 6.2.1.-]
108769455: elongation of very long chain fatty acids protein 4 [K10249; EC 2.3.1.199]
shot (108764127): dystonin [K10382]
Liprin-gamma (108766980): kazrin [K28344]
